Flagellar assembly - Actinoalloteichus fjordicus
KEGG pathway acad02040
Organism: Actinoalloteichus fjordicus (Prokaryotes > Bacteria > Actinomycetota > Actinoalloteichus)
The steps and any description are KEGG's general ones. This genome's genes are matched to them by orthology.
Class: Cellular Processes > Cell motility

[Genes]
UA74_08435: RNA polymerase sigma factor, sigma-70 family [K03086]
UA74_08925: RNA polymerase, sigma 28 subunit, SigD/FliA/WhiG [K02405]
